Pathway: Glycerolipid metabolism - Congregicoccus parvus
KEGG pathway oba00561
Organism: Congregicoccus parvus (Prokaryotes > Bacteria > Verrucomicrobiota > Congregicoccus)
Genes are placed on KEGG's reference pathway by orthology. The organism may not use every step.
Only part of this genome's gene assignments is listed here.
Class: Metabolism > Lipid metabolism

## Reactions
* Glycerol => sn-Glycerol 3-phosphate. ATP + Glycerol <=> ADP + sn-Glycerol 3-phosphate (R00847, EC 2.7.1.30). Catalysed by glycerol kinase: glpK_1 (ASA1KI_01830), glpK_2 (ASA1KI_19130).
* Acyl phosphate + sn-Glycerol 3-phosphate => 1-Acyl-sn-glycerol 3-phosphate. Acyl phosphate + sn-Glycerol 3-phosphate <=> 1-Acyl-sn-glycerol 3-phosphate + Orthophosphate (R12241, EC 2.3.1.275). Catalysed by acyl phosphate:glycerol-3-phosphate acyltransferase: plsY (ASA1KI_26940).
* D-Glyceraldehyde <=> D-Glycerate. D-Glyceraldehyde + NAD+ + H2O <=> D-Glycerate + NADH + H+ (R01752, EC 1.2.1.3). Catalysed by aldehyde dehydrogenase (NAD+): ASA1KI_10740.
* Acyl-[acyl-carrier protein] => Acyl phosphate. Acyl-[acyl-carrier protein] + Orthophosphate <=> Acyl phosphate + Acyl-carrier protein (R12240, EC 2.3.1.274). Catalysed by phosphate acyltransferase: plsX (ASA1KI_26160).
